Pectin degradation in Paraburkholderia graminis C4D1M

Class: Glycan metabolism. Proteins placed by automatic annotation (unreviewed entries).

Sub-pathway: 2-dehydro-3-deoxy-D-gluconate from pectin
Step 4 of 5: 5-dehydro-4-deoxy-D-glucuronate isomerase (EC 5.3.1.17). Genes: kduI (BgramDRAFT_6256, B1GA61)
  5-dehydro-4-deoxy-D-glucuronate = 3-deoxy-D-glycero-2,5-hexodiulosonate [RHEA:23896]
